Organism: Halopenitus malekzadehii. Proteins placed by automatic annotation (unreviewed entries).

Sub-pathway: L-isoleucine from 2-oxobutanoate
Step 1 of 4: acetolactate synthase (EC 2.2.1.6). Genes: SAMN05192561_10644 (A0A1H6J807)
  2 pyruvate + H(+) = (2S)-2-acetolactate + CO2 [RHEA:25249]
Step 2 of 4: ketol-acid reductoisomerase (NADP(+)) (EC 1.1.1.86); ketol-acid reductoisomerase [NAD(P)(+)] (EC 1.1.1.383); ketol-acid reductoisomerase (NAD(+)) (EC 1.1.1.382). Genes: ilvC (SAMN05192561_10646, A0A1H6IZF9)
  (2R)-2,3-dihydroxy-3-methylbutanoate + NADP(+) = (2S)-2-acetolactate + NADPH + H(+) [RHEA:22068]
  (2R,3R)-2,3-dihydroxy-3-methylpentanoate + NADP(+) = (S)-2-ethyl-2-hydroxy-3-oxobutanoate + NADPH + H(+) [RHEA:13493]
  (2R)-2,3-dihydroxy-3-methylbutanoate + NAD(+) = (2S)-2-acetolactate + NADH + H(+) [RHEA:30627]
Step 3 of 4: dihydroxy-acid dehydratase (EC 4.2.1.9). Genes: ilvD (SAMN05192561_12121, A0A1H6JRZ7)
  (2R,3R)-2,3-dihydroxy-3-methylpentanoate = (S)-3-methyl-2-oxopentanoate + H2O [RHEA:27694]
  (2R)-2,3-dihydroxy-3-methylbutanoate = 3-methyl-2-oxobutanoate + H2O [RHEA:24809]
Step 4 of 4: branched-chain-amino-acid transaminase (EC 2.6.1.42). Genes: ilvE (SAMN05192561_10363, A0A1H6IPE3)
  L-isoleucine + 2-oxoglutarate = (S)-3-methyl-2-oxopentanoate + L-glutamate [RHEA:24801]
  L-valine + 2-oxoglutarate = 3-methyl-2-oxobutanoate + L-glutamate [RHEA:24813]
  L-leucine + 2-oxoglutarate = 4-methyl-2-oxopentanoate + L-glutamate [RHEA:18321]

Not placed at a step:
Other members. Genes: SAMN05192561_101159 (A0A1H6HP65), SAMN05192561_10645 (A0A1H6IZD8)

Pathway: L-isoleucine biosynthesis (amino-acid biosynthesis) in Halopenitus malekzadehii.
